Other Amino Acid Metabolism in Caballeronia concitans
Subsystem of EMBL GEMs Caballeronia concitans, a genome-scale metabolic model of Caballeronia concitans. It holds 3 reactions and 5 genes.
The model file names no subsystems; reactions are grouped by the subsystem or pathway that their identifiers have in BiGG, VMH, KEGG or MetaCyc, so a group may be only a fragment of its pathway.

1. Choline dehydrogenase, EC 1.1.1.1
   Choline + NAD+ => Betaine aldehyde + H+ + NADH  (cytosol)
   Genes: WP_040052571.1 or WP_040052817.1 or WP_052449794.1

2. D amino acid oxidase, EC 1.4.3.3
   D-Alanine + H2O + O2 => Hydrogen peroxide + Ammonium + Pyruvate  (cytosol)
   Genes: WP_040050679.1

3. G glutamyltransferase, EC 2.3.2.2
   L-Alanine + Reduced glutathione => Cys-Gly + 5 L Glutamyl L alanine  (cytosol)
   Genes: WP_040050974.1